Organism: Idiomarina ramblicola. Proteins placed by automatic annotation (unreviewed entries).

Sub-pathway: D-ribose 5-phosphate from D-ribulose 5-phosphate (non-oxidative stage)
Step 1 of 1: ribose-5-phosphate isomerase (EC 5.3.1.6). Genes: rpiA (CWI78_09425, A0A432YYH4)
  aldehydo-D-ribose 5-phosphate = D-ribulose 5-phosphate [RHEA:14657]

Sub-pathway: D-ribulose 5-phosphate from D-glucose 6-phosphate (oxidative stage)
Step 1 of 3: glucose-6-phosphate dehydrogenase (NADP(+)) (EC 1.1.1.49); glucose-6-phosphate dehydrogenase [NAD(P)(+)] (EC 1.1.1.363). Genes: zwf (CWI78_04170, A0A432Z1E7)
  D-glucose 6-phosphate + NADP(+) = 6-phospho-D-glucono-1,5-lactone + NADPH + H(+) [RHEA:15841]
Step 2 of 3: 6-phosphogluconolactonase (EC 3.1.1.31). Genes: pgl (CWI78_04165, A0A432Z1G9)
  6-phospho-D-glucono-1,5-lactone + H2O = 6-phospho-D-gluconate + H(+) [RHEA:12556]

Pathway: pentose phosphate pathway (carbohydrate degradation) in Idiomarina ramblicola.
